EMBL GEMs Nocardioides luteus BAFB: Nitrogen metabolism
Organism: Nocardioides luteus BAFB
8 reactions and 7 genes.
The model file names no subsystems; reactions are grouped by the subsystem or pathway that their identifiers have in BiGG, VMH, KEGG or MetaCyc, so a group may be only a fragment of its pathway.

- Allantoin + H2O → Allantoate + H+ in the cytosol. Allantoinase (EC 3.5.2.5), encoded by WP_045550639.1 or WP_084101194.1.
- ATP + CO2 + Ammonium ⇌ ADP + Carbamoyl phosphate + 2 H+ in the cytosol. Carbamate kinase (EC 2.7.2.2), encoded by WP_071326905.1.
- CO2 + 5,10-Methylenetetrahydrofolate + Nicotinamide adenine dinucleotide - reduced + Ammonium → Glycine + Nicotinamide adenine dinucleotide + 5,6,7,8-Tetrahydrofolate in the cytosol. GLYCL 2 (EC 2.1.2.10), encoded by WP_045550205.1.
- CO2 + H2O ⇌ Carbonic acid in the cytosol. Carboxylic acid dissociation, encoded by WP_084100822.1.
- Nicotinamide adenine dinucleotide phosphate - reduced + 2 Nitric oxide + 2 O2 → H+ + Nicotinamide adenine dinucleotide phosphate + 2 Nitrate in the cytosol. Nitric oxide dioxygenase (EC 1.14.12.17), encoded by WP_045548780.1 or WP_045551505.1.
- 3 Ubiquinol-8 [cytosol] + 2 H+ [periplasm] + Nitrite [periplasm] → 3 Ubiquinone-8 [cytosol] + 2 H2O [periplasm] + Ammonium [periplasm]. Nitrite Reductase (Ubiquinole-8, periplasm), no gene assigned.
- 3 Menaquinol 8 [cytosol] + 2 H+ [periplasm] + Nitrite [periplasm] → 3 Menaquinone 8 [cytosol] + 2 H2O [periplasm] + Ammonium [periplasm]. Nitrite Reductase (Menaquinole-8, periplasm), no gene assigned.
- 2 H+ + H2O + (-)-Ureidoglycolate → CO2 + Glyoxylate + 2 Ammonium in the cytosol. Ureidoglycolate hydrolase (EC 3.5.3.19), no gene assigned.

Genes: WP_045550639.1, WP_084101194.1, WP_071326905.1, WP_045550205.1, WP_084100822.1, WP_045548780.1, WP_045551505.1